One carbon pool by folate in Prevotella illustrans
Subsystem of 2800387.3 (emmamglass/ProbioticsAndWomensHealth), a genome-scale metabolic model of Prevotella illustrans. It holds 15 reactions and 11 genes.
The model file names no subsystems; reactions are grouped by the subsystem or pathway that their identifiers have in BiGG, VMH, KEGG or MetaCyc, so a group may be only a fragment of its pathway.
The model names genes by KEGG entries, such as peo:AS203_07175. These are probably homologs, not this organism's own genes.

- 5-Formyltetrahydrofolate + H+ → 5-10-Methenyltetrahydrofolate + H2O in the cytosol. RXN-6321 (EC 2.1.2.10), encoded by peo:AS203_07175.
- N-Formyl-GAR + 2 H+ + Tetrahydrofolate ⇌ H2O + 5-10-Methenyltetrahydrofolate + GAR in the cytosol. N2-Formyl-N1-(5-phospho-D-ribosyl)glycinamide formyltransferase (EC 2.1.2.2), encoded by pru:PRU_2043 or poc:NCTC13071_02193.
- H+ + 10-Formyltetrahydrofolate ⇌ H2O + 5-10-Methenyltetrahydrofolate in the cytosol. Methenyltetrahydrofolate Cyclohydrolase (EC 3.5.4.9), encoded by pru:PRU_1152.
- NADPH + 5-10-Methenyltetrahydrofolate ⇌ NADP + 5-10-Methylenetetrahydrofolate in the cytosol. Methylenetetrahydrofolate Dehydrogenase (Nadp+) (EC 1.5.1.5), encoded by pru:PRU_1152.
- 5-Formiminotetrahydrofolate + 2 H+ ⇌ NH3 + 5-10-Methenyltetrahydrofolate in the cytosol. 5-Formiminotetrahydrofolate ammonia-lyase (cyclizing) (EC 4.3.1.4), encoded by pmz:HMPREF0659_A6723.
- L-Glutamate + 5-Formyltetrahydrofolate → N-Formyl-L-glutamate + H+ + Tetrahydrofolate in the cytosol. 5-Formyltetrahydrofolate:L-glutamate N-formiminotransferase (EC 2.1.2.5), encoded by pmz:HMPREF0659_A6723.
- L-Methionyl-tRNA + 10-Formyltetrahydrofolate ⇌ N-Formylmethionyl-tRNA + H+ + Tetrahydrofolate in the cytosol. 10-Formyltetrahydrofolate:L-methionyl-tRNA N-formyltransferase (EC 2.1.2.9), encoded by thef:E1B22_08265 or pdt:Prede_2045.
- Folate + 2 NADPH + 2 H+ ⇌ 2 NADP + Tetrahydrofolate in the cytosol. 5,6,7,8-Tetrahydrofolate:Nadp+ Oxidoreductase (EC 1.5.1.3), encoded by peo:AS203_04925.
- NADP + Tetrahydrofolate ⇌ NADPH + H+ + Dihydrofolate in the cytosol. 5,6,7,8-tetrahydrofolate:NADP+ oxidoreductase (EC 1.5.1.3), encoded by peo:AS203_04925.
- NAD + Dihydrofolate ⇌ NADH + H+ + Folate in the cytosol. Dihydrofolate:NAD+ oxidoreductase (EC 1.5.1.3), encoded by peo:AS203_04925.
- 2 NAD + Tetrahydrofolate ⇌ 2 NADH + 2 H+ + Folate in the cytosol. 5,6,7,8-Tetrahydrofolate:NAD+ oxidoreductase (EC 1.5.1.3), encoded by peo:AS203_04925.
- NADP + Dihydrofolate ⇌ NADPH + H+ + Folate in the cytosol. Dihydrofolate:NADP+ oxidoreductase (EC 1.5.1.3), encoded by peo:AS203_04925.
- NADH + H+ + Dihydrofolate ⇌ NAD + Tetrahydrofolate in the cytosol. 5,6,7,8-Tetrahydrofolate:NAD+ oxidoreductase (EC 1.5.1.3), encoded by peo:AS203_04925.
- ATP + Formate + Tetrahydrofolate ⇌ ADP + Phosphate + 10-Formyltetrahydrofolate in the cytosol. Formate--Tetrahydrofolate Ligase (EC 6.3.4.3), encoded by poc:NCTC13071_00149.
- ATP + 5-Formyltetrahydrofolate → ADP + Phosphate + 5-10-Methenyltetrahydrofolate in the cytosol. 5-Formyltetrahydrofolate Cyclo-Ligase (EC 6.3.3.2), encoded by lpil:LIP_0154 or poc:NCTC13071_02028.